Organism: Tarenaya hassleriana
Source: MapMan bin assignment (PLAZA 5.0)

Genes assigned to this bin (2):
- THA.LOC104824690
- THA.LOC104804050

MapMan bin: Protein homeostasis > ubiquitin-proteasome system > 26S proteasome > 19S regulatory particle > non-ATPase components > regulatory component RPN1
Identifier: 19.2.5.2.2.1
Parent bin: Protein homeostasis > ubiquitin-proteasome system > 26S proteasome > 19S regulatory particle > non-ATPase components
